Organism: Linum usitatissimum
Source: PlantRegMap (part 2 of 2)
Method: promoter scan with the factor's binding motif, no further support

Genes with the motif in their promoter, continued:
Lus10029068.g, Lus10016283.g, Lus10031518.g, Lus10036537.g, Lus10042010.g, Lus10008662.g, Lus10032611.g, Lus10012907.g, Lus10004200.g, Lus10004646.g, Lus10004544.g, Lus10003331.g, Lus10019223.g, Lus10011115.g, Lus10025253.g, Lus10024320.g, Lus10009034.g, Lus10031530.g, Lus10002102.g, Lus10009337.g, Lus10010754.g, Lus10010420.g, Lus10022299.g, Lus10010476.g, Lus10011245.g,
Lus10011755.g, Lus10004376.g, Lus10041614.g, Lus10009063.g, Lus10010681.g, Lus10004023.g, Lus10042819.g, Lus10004927.g, Lus10030269.g, Lus10003716.g, Lus10016321.g, Lus10036602.g, Lus10000226.g, Lus10009387.g, Lus10023667.g, Lus10024276.g, Lus10005271.g, Lus10016917.g, Lus10019258.g, Lus10024698.g, Lus10025977.g, Lus10034257.g, Lus10033746.g, Lus10008607.g, Lus10033468.g,
Lus10030273.g, Lus10038711.g, Lus10037767.g, Lus10031821.g, Lus10042515.g, Lus10029349.g, Lus10017794.g, Lus10039304.g, Lus10020217.g, Lus10025910.g, Lus10031582.g, Lus10021407.g, Lus10038840.g, Lus10004539.g, Lus10019075.g, Lus10032689.g, Lus10015698.g, Lus10003775.g, Lus10012069.g, Lus10018771.g, Lus10013334.g, Lus10003552.g, Lus10025239.g, Lus10019636.g, Lus10016405.g,
Lus10013187.g, Lus10019266.g, Lus10013932.g, Lus10043294.g, Lus10033214.g, Lus10007971.g, Lus10005754.g, Lus10016688.g, Lus10031859.g, Lus10018714.g, Lus10038185.g, Lus10015604.g, Lus10003679.g, Lus10029243.g, Lus10023271.g, Lus10019730.g, Lus10012012.g, Lus10036410.g, Lus10041320.g, Lus10030828.g, Lus10003062.g, Lus10012714.g, Lus10010211.g, Lus10043265.g, Lus10002814.g,
Lus10033742.g, Lus10019708.g, Lus10023235.g, Lus10007144.g, Lus10015045.g, Lus10022296.g, Lus10003527.g, Lus10004141.g, Lus10040471.g, Lus10030495.g, Lus10007941.g, Lus10007514.g, Lus10013230.g, Lus10034113.g, Lus10030840.g, Lus10033202.g, Lus10035689.g, Lus10017182.g, Lus10008294.g, Lus10027642.g, Lus10014662.g, Lus10027648.g, Lus10039123.g, Lus10026558.g, Lus10011106.g,
Lus10021691.g, Lus10031426.g, Lus10017138.g, Lus10008907.g, Lus10013331.g, Lus10023298.g, Lus10026998.g, Lus10027803.g, Lus10006717.g, Lus10016001.g, Lus10023219.g, Lus10002371.g, Lus10012971.g, Lus10007794.g, Lus10012957.g, Lus10005769.g, Lus10010161.g, Lus10008297.g, Lus10009446.g, Lus10031466.g, Lus10021875.g, Lus10014555.g, Lus10026082.g, Lus10028765.g, Lus10010587.g,
Lus10031756.g, Lus10004062.g, Lus10012499.g, Lus10031067.g, Lus10007323.g, Lus10041468.g, Lus10024335.g, Lus10000739.g, Lus10025635.g, Lus10018461.g, Lus10030377.g, Lus10033577.g, Lus10023144.g, Lus10031593.g, Lus10004850.g, Lus10017675.g, Lus10019854.g, Lus10011841.g, Lus10006795.g, Lus10022547.g, Lus10016612.g, Lus10034224.g, Lus10015568.g, Lus10025082.g, Lus10040808.g,
Lus10002323.g, Lus10029118.g, Lus10029870.g, Lus10000497.g, Lus10031106.g, Lus10000245.g, Lus10038885.g, Lus10030306.g, Lus10027040.g, Lus10013461.g, Lus10003121.g, Lus10042116.g, Lus10019771.g, Lus10005536.g, Lus10012856.g, Lus10003922.g, Lus10030882.g, Lus10008482.g, Lus10016434.g, Lus10035031.g, Lus10012817.g, Lus10043201.g, Lus10041274.g, Lus10031503.g, Lus10007616.g,
Lus10041832.g, Lus10030750.g, Lus10009913.g, Lus10038342.g, Lus10028482.g, Lus10015845.g, Lus10035583.g, Lus10006081.g, Lus10031013.g, Lus10017323.g, Lus10032652.g, Lus10021297.g, Lus10031180.g, Lus10036681.g, Lus10003008.g, Lus10031623.g, Lus10002335.g, Lus10013791.g, Lus10007148.g, Lus10016305.g, Lus10020669.g, Lus10016093.g, Lus10018200.g, Lus10034742.g, Lus10017165.g,
Lus10007611.g, Lus10022756.g, Lus10014911.g, Lus10025382.g, Lus10004601.g, Lus10029749.g, Lus10013949.g, Lus10041365.g, Lus10026635.g, Lus10009483.g, Lus10006817.g, Lus10014773.g, Lus10015524.g, Lus10034227.g, Lus10027972.g, Lus10005996.g, Lus10012283.g, Lus10021086.g, Lus10035615.g, Lus10031372.g, Lus10039267.g, Lus10035819.g, Lus10012167.g, Lus10042031.g, Lus10004805.g,
Lus10015611.g, Lus10014382.g, Lus10025312.g, Lus10000643.g, Lus10021952.g, Lus10010890.g, Lus10014493.g, Lus10024834.g, Lus10018561.g, Lus10034373.g, Lus10028695.g, Lus10028730.g, Lus10005226.g, Lus10031042.g, Lus10024977.g, Lus10030896.g, Lus10015781.g, Lus10033996.g, Lus10005216.g, Lus10021009.g, Lus10023377.g, Lus10001480.g, Lus10025738.g, Lus10035482.g, Lus10015971.g,
Lus10011807.g, Lus10010852.g, Lus10019659.g, Lus10012148.g, Lus10023282.g, Lus10039847.g, Lus10038279.g, Lus10030813.g, Lus10036348.g, Lus10032223.g, Lus10033631.g, Lus10032576.g, Lus10015821.g, Lus10041381.g, Lus10030270.g, Lus10038433.g, Lus10034228.g, Lus10038833.g, Lus10027458.g, Lus10028218.g, Lus10033245.g, Lus10000896.g, Lus10038198.g, Lus10040366.g, Lus10024852.g,
Lus10013172.g, Lus10009105.g, Lus10039152.g, Lus10034210.g, Lus10037531.g, Lus10024060.g, Lus10023239.g, Lus10002972.g, Lus10030404.g, Lus10020618.g, Lus10029710.g, Lus10008947.g, Lus10032000.g, Lus10004807.g, Lus10007075.g, Lus10009223.g, Lus10031218.g, Lus10026328.g, Lus10011641.g, Lus10012188.g, Lus10022799.g, Lus10031601.g, Lus10004030.g, Lus10036218.g, Lus10016274.g,
Lus10022749.g, Lus10031795.g, Lus10019220.g, Lus10041044.g, Lus10023582.g, Lus10038761.g, Lus10000553.g, Lus10027182.g, Lus10024652.g, Lus10025378.g, Lus10015299.g, Lus10019304.g, Lus10034711.g, Lus10002406.g, Lus10008657.g, Lus10019050.g, Lus10013935.g, Lus10028910.g, Lus10008191.g, Lus10036458.g, Lus10005650.g, Lus10012095.g, Lus10011360.g, Lus10036856.g, Lus10023080.g,
Lus10014020.g, Lus10022135.g, Lus10016743.g, Lus10027719.g, Lus10024053.g, Lus10007860.g, Lus10023583.g, Lus10027286.g, Lus10031865.g, Lus10040018.g, Lus10035976.g, Lus10018396.g, Lus10035657.g, Lus10015231.g, Lus10028421.g, Lus10031680.g, Lus10037399.g, Lus10015377.g, Lus10013982.g, Lus10010347.g, Lus10016103.g, Lus10005199.g, Lus10041255.g, Lus10031545.g, Lus10006415.g,
Lus10003768.g, Lus10033934.g, Lus10011030.g, Lus10040888.g, Lus10037290.g, Lus10019727.g, Lus10028963.g, Lus10032641.g, Lus10043429.g, Lus10036480.g, Lus10036647.g, Lus10014392.g, Lus10028878.g, Lus10036661.g, Lus10007319.g, Lus10004262.g, Lus10018666.g, Lus10034099.g, Lus10039537.g, Lus10025271.g, Lus10001109.g, Lus10039213.g, Lus10011521.g, Lus10015990.g, Lus10000855.g,
Lus10003344.g, Lus10014014.g, Lus10004731.g, Lus10010110.g, Lus10035504.g, Lus10031687.g, Lus10016203.g, Lus10027728.g, Lus10043181.g, Lus10013249.g, Lus10040508.g, Lus10014276.g, Lus10029933.g, Lus10004604.g, Lus10006847.g, Lus10003847.g, Lus10023977.g, Lus10032273.g, Lus10026658.g, Lus10030274.g, Lus10018848.g, Lus10010518.g, Lus10015621.g, Lus10020358.g, Lus10004383.g,
Lus10031525.g, Lus10029769.g, Lus10018946.g, Lus10030696.g, Lus10022855.g, Lus10033433.g, Lus10024879.g, Lus10027786.g, Lus10011050.g, Lus10002622.g, Lus10001334.g, Lus10008099.g, Lus10017259.g, Lus10022281.g, Lus10018257.g, Lus10007037.g, Lus10011248.g, Lus10007792.g, Lus10035400.g, Lus10042328.g, Lus10012170.g, Lus10026090.g, Lus10030241.g, Lus10036666.g, Lus10037628.g,
Lus10029019.g, Lus10031350.g, Lus10015381.g, Lus10020883.g, Lus10036766.g, Lus10039571.g, Lus10042734.g, Lus10037637.g, Lus10007614.g, Lus10039526.g, Lus10037750.g, Lus10016886.g, Lus10042253.g, Lus10021648.g, Lus10011178.g, Lus10043078.g, Lus10025584.g, Lus10030229.g, Lus10003512.g, Lus10006871.g, Lus10026370.g, Lus10021710.g, Lus10027504.g, Lus10021055.g, Lus10004034.g,
Lus10020871.g, Lus10007322.g, Lus10007874.g, Lus10026161.g, Lus10040691.g, Lus10004747.g, Lus10023454.g, Lus10023897.g, Lus10020412.g, Lus10034953.g, Lus10017930.g, Lus10037060.g, Lus10008231.g, Lus10029630.g, Lus10007525.g, Lus10026452.g, Lus10029642.g, Lus10008150.g, Lus10026413.g, Lus10004059.g, Lus10008480.g, Lus10025724.g, Lus10039504.g, Lus10027913.g, Lus10029209.g,
Lus10040470.g, Lus10018348.g, Lus10018564.g, Lus10021128.g, Lus10006614.g, Lus10013350.g, Lus10019932.g, Lus10023800.g, Lus10032420.g, Lus10031337.g, Lus10013845.g, Lus10040825.g, Lus10001078.g, Lus10015649.g, Lus10037707.g, Lus10020364.g, Lus10043254.g, Lus10036554.g, Lus10016760.g, Lus10011051.g, Lus10017260.g, Lus10002740.g, Lus10016493.g, Lus10006736.g, Lus10039585.g,
Lus10018508.g, Lus10037261.g, Lus10007432.g, Lus10032397.g, Lus10016322.g, Lus10009857.g, Lus10032170.g, Lus10012031.g, Lus10018981.g, Lus10038827.g, Lus10007795.g, Lus10011063.g, Lus10008912.g, Lus10015164.g, Lus10009308.g, Lus10013107.g, Lus10000996.g, Lus10031427.g, Lus10004491.g, Lus10038735.g, Lus10031254.g, Lus10040384.g, Lus10022039.g, Lus10017228.g, Lus10023383.g,
Lus10030955.g, Lus10031096.g, Lus10034220.g, Lus10011549.g, Lus10011015.g, Lus10013162.g, Lus10020945.g, Lus10007730.g, Lus10008213.g, Lus10027874.g, Lus10023255.g, Lus10032528.g, Lus10041383.g, Lus10035314.g, Lus10031065.g, Lus10010685.g, Lus10032237.g, Lus10040093.g, Lus10035357.g, Lus10036589.g, Lus10009376.g, Lus10018543.g, Lus10004203.g, Lus10005327.g, Lus10008677.g,
Lus10007742.g, Lus10014603.g, Lus10039337.g, Lus10015281.g, Lus10007343.g, Lus10038963.g, Lus10003613.g, Lus10040300.g, Lus10007028.g, Lus10023176.g, Lus10031909.g, Lus10001506.g, Lus10039677.g, Lus10004070.g, Lus10010295.g, Lus10040753.g, Lus10041152.g, Lus10013154.g, Lus10019821.g, Lus10017914.g, Lus10037496.g, Lus10026726.g, Lus10039272.g, Lus10023872.g, Lus10041889.g,
Lus10016703.g, Lus10015908.g, Lus10009895.g, Lus10027888.g, Lus10008425.g, Lus10010953.g, Lus10010160.g, Lus10038762.g, Lus10011175.g, Lus10006560.g, Lus10038941.g, Lus10007134.g, Lus10034671.g, Lus10042813.g, Lus10017757.g, Lus10008558.g, Lus10024999.g, Lus10022640.g, Lus10030011.g, Lus10012826.g, Lus10007798.g, Lus10041948.g, Lus10040813.g, Lus10003036.g, Lus10005204.g,
Lus10008846.g, Lus10022743.g, Lus10005912.g, Lus10029199.g, Lus10032639.g, Lus10038899.g, Lus10001696.g, Lus10003330.g, Lus10006592.g, Lus10003495.g, Lus10017304.g, Lus10024123.g, Lus10038472.g, Lus10023936.g, Lus10010122.g, Lus10036832.g, Lus10021406.g, Lus10024240.g, Lus10027457.g, Lus10020276.g, Lus10027291.g, Lus10024533.g, Lus10005575.g, Lus10030915.g, Lus10023609.g,
Lus10002935.g, Lus10009142.g, Lus10022612.g, Lus10031911.g, Lus10032705.g, Lus10037657.g, Lus10029679.g, Lus10043160.g, Lus10010153.g, Lus10008838.g, Lus10012037.g, Lus10001972.g, Lus10031718.g, Lus10016569.g, Lus10013520.g, Lus10032485.g, Lus10042944.g, Lus10042500.g, Lus10019072.g, Lus10014434.g, Lus10004022.g, Lus10012103.g, Lus10020500.g, Lus10037278.g, Lus10002589.g,
Lus10036953.g, Lus10028266.g, Lus10031099.g, Lus10005634.g, Lus10029875.g, Lus10031678.g, Lus10036038.g, Lus10001720.g, Lus10008119.g, Lus10036253.g, Lus10007619.g, Lus10012306.g, Lus10000968.g, Lus10023183.g, Lus10026985.g, Lus10013661.g, Lus10020563.g, Lus10030044.g, Lus10035358.g, Lus10016371.g, Lus10041271.g, Lus10036314.g, Lus10031683.g, Lus10003046.g, Lus10002625.g,
Lus10011224.g, Lus10028702.g, Lus10013031.g, Lus10034571.g, Lus10024428.g, Lus10015404.g, Lus10036179.g, Lus10022747.g, Lus10014179.g, Lus10035728.g, Lus10019844.g, Lus10028177.g, Lus10025429.g, Lus10024877.g, Lus10039729.g, Lus10000115.g, Lus10029770.g, Lus10003011.g, Lus10030965.g, Lus10005782.g, Lus10018832.g, Lus10029523.g, Lus10009358.g, Lus10017184.g, Lus10041875.g,
Lus10005371.g, Lus10013245.g, Lus10026414.g, Lus10005448.g, Lus10031263.g, Lus10025513.g, Lus10014942.g, Lus10022673.g, Lus10015389.g, Lus10014342.g, Lus10025305.g, Lus10002599.g, Lus10028171.g, Lus10039335.g, Lus10013381.g, Lus10012076.g, Lus10000266.g, Lus10000854.g, Lus10019593.g, Lus10009265.g, Lus10042583.g, Lus10007615.g, Lus10018208.g, Lus10009238.g, Lus10043434.g,
Lus10027172.g, Lus10020175.g, Lus10039249.g, Lus10041745.g, Lus10028677.g, Lus10015075.g, Lus10004978.g, Lus10013542.g, Lus10011567.g, Lus10011186.g, Lus10041089.g, Lus10020693.g, Lus10017731.g, Lus10024273.g, Lus10031236.g, Lus10001818.g, Lus10017192.g, Lus10009654.g, Lus10007317.g, Lus10016971.g, Lus10015414.g, Lus10025046.g, Lus10040482.g, Lus10010218.g, Lus10005038.g,
Lus10010001.g, Lus10002012.g, Lus10007906.g, Lus10031322.g, Lus10014604.g, Lus10033683.g, Lus10008125.g, Lus10024967.g, Lus10040458.g, Lus10018154.g, Lus10026199.g, Lus10014508.g, Lus10007332.g, Lus10025099.g, Lus10024020.g, Lus10031828.g, Lus10020564.g, Lus10026129.g, Lus10009270.g, Lus10020641.g, Lus10000445.g, Lus10017409.g, Lus10036849.g, Lus10015176.g, Lus10027881.g,
Lus10031879.g, Lus10008725.g, Lus10005610.g, Lus10033113.g, Lus10040479.g, Lus10031281.g, Lus10027971.g, Lus10024542.g, Lus10017191.g, Lus10018133.g, Lus10026134.g, Lus10012517.g, Lus10028457.g, Lus10022522.g, Lus10015941.g, Lus10038971.g, Lus10039698.g, Lus10025252.g, Lus10016007.g, Lus10027233.g, Lus10024440.g, Lus10027364.g, Lus10015510.g, Lus10018482.g, Lus10017632.g,
Lus10021344.g, Lus10037062.g, Lus10005433.g, Lus10002677.g, Lus10006770.g, Lus10021004.g, Lus10015265.g, Lus10038942.g, Lus10012779.g, Lus10019408.g, Lus10001494.g, Lus10020382.g, Lus10002173.g, Lus10042208.g, Lus10022630.g, Lus10029128.g, Lus10040614.g, Lus10031376.g, Lus10040361.g, Lus10030889.g, Lus10011608.g, Lus10039818.g, Lus10006487.g, Lus10012961.g, Lus10025251.g,
Lus10021348.g, Lus10004041.g, Lus10000982.g, Lus10002767.g, Lus10003870.g, Lus10028056.g, Lus10034142.g, Lus10029900.g, Lus10008305.g, Lus10027701.g, Lus10028831.g, Lus10031339.g, Lus10016561.g, Lus10025050.g, Lus10013377.g, Lus10034726.g, Lus10043193.g, Lus10027063.g, Lus10006087.g, Lus10007423.g, Lus10037879.g, Lus10015172.g, Lus10027844.g, Lus10030890.g, Lus10041792.g,
Lus10028166.g, Lus10028611.g, Lus10020931.g, Lus10022357.g, Lus10018440.g, Lus10008938.g, Lus10038266.g, Lus10006501.g, Lus10039747.g, Lus10021910.g, Lus10035339.g, Lus10030650.g, Lus10012208.g, Lus10043230.g, Lus10014975.g, Lus10005258.g, Lus10017030.g, Lus10010037.g, Lus10004729.g, Lus10005149.g, Lus10029695.g, Lus10013937.g, Lus10027083.g, Lus10012893.g, Lus10018296.g,
Lus10016587.g, Lus10007731.g, Lus10010370.g, Lus10042675.g, Lus10016082.g, Lus10004959.g, Lus10023573.g, Lus10025294.g, Lus10022463.g, Lus10012319.g, Lus10039727.g, Lus10012461.g, Lus10014743.g, Lus10004337.g, Lus10031192.g, Lus10016019.g, Lus10030844.g, Lus10025822.g, Lus10037478.g, Lus10026392.g, Lus10030477.g, Lus10029581.g, Lus10015004.g, Lus10009942.g, Lus10000734.g,
Lus10038219.g, Lus10012196.g, Lus10035576.g, Lus10036912.g, Lus10012713.g, Lus10028792.g, Lus10019995.g, Lus10026945.g, Lus10004610.g, Lus10017410.g, Lus10039316.g, Lus10035418.g, Lus10020283.g, Lus10027789.g, Lus10010024.g, Lus10029123.g, Lus10001851.g, Lus10031331.g, Lus10011203.g, Lus10036535.g, Lus10002660.g, Lus10018755.g, Lus10013534.g, Lus10019809.g, Lus10013736.g,
Lus10010325.g, Lus10007633.g, Lus10016829.g, Lus10026359.g, Lus10020266.g, Lus10010405.g, Lus10005350.g, Lus10029956.g, Lus10027492.g, Lus10001365.g, Lus10031810.g, Lus10039301.g, Lus10014366.g, Lus10026814.g, Lus10006586.g, Lus10031690.g, Lus10031028.g, Lus10029070.g, Lus10039430.g, Lus10029059.g, Lus10035965.g, Lus10017320.g, Lus10019907.g, Lus10023699.g, Lus10036645.g,
Lus10022400.g, Lus10004294.g, Lus10040270.g, Lus10016548.g, Lus10015847.g, Lus10009012.g, Lus10008874.g, Lus10033445.g, Lus10002511.g, Lus10004735.g, Lus10014174.g, Lus10034752.g, Lus10003357.g, Lus10012004.g, Lus10025102.g, Lus10019496.g, Lus10013316.g, Lus10004026.g, Lus10001589.g, Lus10023320.g, Lus10019839.g, Lus10029407.g, Lus10015280.g, Lus10021717.g, Lus10008438.g,
Lus10012697.g, Lus10005096.g, Lus10018897.g, Lus10040428.g, Lus10003803.g, Lus10011577.g, Lus10033242.g, Lus10036238.g, Lus10015390.g, Lus10027753.g, Lus10015385.g, Lus10029142.g, Lus10036469.g, Lus10036023.g, Lus10015438.g, Lus10015291.g, Lus10004889.g, Lus10032207.g, Lus10006100.g, Lus10041683.g, Lus10008139.g, Lus10021622.g, Lus10034652.g, Lus10037073.g, Lus10033574.g,
Lus10031071.g, Lus10036938.g, Lus10017400.g, Lus10028578.g, Lus10017307.g, Lus10039541.g, Lus10013320.g, Lus10032444.g, Lus10034339.g, Lus10032449.g, Lus10011022.g, Lus10035205.g, Lus10035802.g, Lus10022734.g, Lus10042459.g, Lus10043428.g, Lus10012875.g, Lus10010667.g, Lus10026267.g, Lus10025884.g, Lus10023584.g, Lus10018373.g, Lus10001428.g, Lus10020351.g, Lus10028873.g,
Lus10012773.g, Lus10012081.g, Lus10034725.g, Lus10012881.g, Lus10027999.g, Lus10041886.g, Lus10004661.g, Lus10015797.g, Lus10012954.g, Lus10033282.g, Lus10035310.g, Lus10021168.g, Lus10013716.g, Lus10037904.g, Lus10006175.g, Lus10030465.g, Lus10013757.g, Lus10024606.g, Lus10023339.g, Lus10026263.g, Lus10028292.g, Lus10021193.g, Lus10007861.g, Lus10029772.g, Lus10043202.g,
Lus10006619.g, Lus10040184.g, Lus10010800.g, Lus10007014.g, Lus10024697.g, Lus10006267.g, Lus10004891.g, Lus10033513.g, Lus10033743.g, Lus10028175.g, Lus10012422.g, Lus10033560.g, Lus10010329.g, Lus10020294.g, Lus10031804.g, Lus10038440.g, Lus10024446.g, Lus10042681.g, Lus10043471.g, Lus10000598.g, Lus10014914.g, Lus10012141.g, Lus10030526.g, Lus10029886.g, Lus10003685.g,
Lus10015006.g, Lus10036533.g, Lus10001568.g, Lus10000718.g, Lus10012421.g, Lus10005814.g, Lus10029065.g, Lus10009445.g, Lus10015619.g, Lus10019017.g, Lus10017282.g, Lus10033263.g, Lus10027285.g, Lus10005860.g, Lus10021564.g, Lus10004962.g, Lus10022042.g, Lus10029648.g, Lus10030607.g, Lus10017080.g, Lus10021159.g, Lus10024793.g, Lus10027284.g, Lus10032751.g, Lus10018007.g,
Lus10042156.g, Lus10027209.g, Lus10036378.g, Lus10039670.g, Lus10010607.g, Lus10025421.g, Lus10013460.g, Lus10033923.g, Lus10016331.g, Lus10003379.g, Lus10002713.g, Lus10032920.g, Lus10010805.g, Lus10001381.g, Lus10026943.g, Lus10006439.g, Lus10016884.g, Lus10005098.g, Lus10014085.g, Lus10027423.g, Lus10019302.g, Lus10020054.g, Lus10033139.g, Lus10007366.g, Lus10042779.g,
Lus10014093.g, Lus10018469.g, Lus10024200.g, Lus10024592.g, Lus10020122.g, Lus10023561.g, Lus10021914.g, Lus10005331.g, Lus10016721.g, Lus10037611.g, Lus10030476.g, Lus10032229.g, Lus10034944.g, Lus10015287.g, Lus10035034.g, Lus10027476.g, Lus10004545.g, Lus10013341.g, Lus10015168.g, Lus10021392.g, Lus10042878.g, Lus10008754.g, Lus10034252.g, Lus10012036.g, Lus10028287.g,
Lus10002591.g, Lus10001081.g, Lus10001172.g, Lus10022929.g, Lus10026103.g, Lus10028846.g, Lus10011352.g, Lus10006208.g, Lus10036683.g, Lus10003064.g, Lus10032562.g, Lus10009749.g, Lus10027966.g, Lus10009706.g, Lus10001578.g, Lus10003620.g, Lus10042964.g, Lus10025621.g, Lus10021236.g, Lus10041612.g, Lus10029164.g, Lus10024597.g, Lus10005033.g, Lus10034493.g, Lus10013965.g,
Lus10008279.g, Lus10030743.g, Lus10037021.g, Lus10043203.g, Lus10027798.g, Lus10034143.g, Lus10033493.g, Lus10020789.g, Lus10000130.g, Lus10031139.g, Lus10008217.g, Lus10000509.g, Lus10008729.g, Lus10036708.g, Lus10035463.g, Lus10008793.g, Lus10027870.g, Lus10017398.g, Lus10031252.g, Lus10004151.g, Lus10001455.g, Lus10020376.g, Lus10034509.g, Lus10027713.g, Lus10029278.g,
Lus10024000.g, Lus10004219.g, Lus10015235.g, Lus10036998.g, Lus10036327.g, Lus10013627.g, Lus10042982.g, Lus10029837.g, Lus10003650.g, Lus10009912.g, Lus10007540.g, Lus10022607.g, Lus10020181.g, Lus10019320.g, Lus10027335.g, Lus10040895.g, Lus10009518.g, Lus10035593.g, Lus10029315.g, Lus10027351.g, Lus10014622.g, Lus10027178.g, Lus10039042.g, Lus10007641.g, Lus10034892.g,
Lus10002639.g, Lus10029991.g, Lus10011406.g, Lus10012139.g, Lus10035455.g, Lus10031740.g, Lus10008882.g, Lus10031648.g, Lus10008721.g, Lus10024061.g, Lus10013548.g, Lus10002067.g, Lus10014164.g, Lus10006202.g, Lus10039146.g, Lus10042657.g, Lus10006559.g, Lus10029130.g, Lus10013023.g, Lus10016769.g, Lus10017406.g, Lus10024729.g, Lus10015624.g, Lus10006666.g, Lus10017580.g,
Lus10008857.g, Lus10014206.g, Lus10042403.g, Lus10039435.g, Lus10005703.g, Lus10004813.g, Lus10028630.g, Lus10031770.g, Lus10016777.g, Lus10012023.g, Lus10003715.g, Lus10017622.g, Lus10004464.g, Lus10017024.g, Lus10015784.g, Lus10003815.g, Lus10038095.g, Lus10003958.g, Lus10025288.g, Lus10012448.g, Lus10008775.g, Lus10020349.g, Lus10013141.g, Lus10032966.g, Lus10008162.g,
Lus10031910.g, Lus10035642.g, Lus10024890.g, Lus10028634.g, Lus10019250.g, Lus10015819.g, Lus10011290.g, Lus10003986.g, Lus10040388.g, Lus10019301.g, Lus10043048.g, Lus10006626.g, Lus10001010.g, Lus10011461.g, Lus10018762.g, Lus10015146.g, Lus10040738.g, Lus10014696.g, Lus10032971.g, Lus10036158.g, Lus10028371.g, Lus10037888.g, Lus10007904.g, Lus10016308.g, Lus10014190.g,
Lus10010619.g, Lus10038314.g, Lus10027858.g, Lus10040671.g, Lus10010716.g, Lus10032134.g, Lus10011288.g, Lus10000563.g, Lus10038057.g, Lus10006708.g, Lus10042219.g, Lus10030025.g, Lus10035924.g, Lus10014163.g, Lus10018087.g, Lus10034091.g, Lus10010232.g, Lus10029632.g, Lus10043414.g, Lus10024377.g, Lus10013536.g, Lus10039945.g, Lus10021768.g, Lus10000342.g, Lus10007198.g,
Lus10006179.g, Lus10022746.g, Lus10030195.g, Lus10003201.g, Lus10014798.g, Lus10004173.g, Lus10019638.g, Lus10010145.g, Lus10035259.g, Lus10039667.g, Lus10032250.g, Lus10023990.g, Lus10040801.g, Lus10037653.g, Lus10022767.g, Lus10020665.g, Lus10022225.g, Lus10027392.g, Lus10017552.g, Lus10017431.g, Lus10014136.g, Lus10040196.g, Lus10041149.g, Lus10013037.g, Lus10018528.g

Regulon: Lus10013179.g targets
